One subsystem of Path2Models BMID000000141072, a genome-scale metabolic model of Podospora anserina (strain S / ATCC MYA-4624 / DSM 980 / FGSC 10383): 7 reactions and 11 genes.
The model assigns no subsystems; reactions are grouped by the KEGG pathway of their KEGG reaction, so a group may be only a fragment of its pathway. Arrows are two-way because the pipeline did not curate directions.

- H2O + NAD(+) + L-glutamate <-> H(+) + NADH(2-) + NH4(+) + 2-oxoglutarate in the intracellular. L-glutamate:NAD+ oxidoreductase (deaminating) (EC 1.4.1.2, 1.4.1.3, 1.4.1.4), encoded by PODANS_7_6220 [PODANSg5013] or PODANS_2_6020 [PODANSg8412] or PODANS_3_6960 [PODANSg6535].
- H2O + L-alanine zwitterion + NAD(+) <-> H(+) + NADH(2-) + NH4(+) + pyruvate in the intracellular. L-Alanine:NAD+ oxidoreductase (deaminating) (EC 1.4.1.1), encoded by PODANS_4_6720 [PODANSg3195] or PODANS_3_8220 [PODANSg6663].
- H(+) + 3-sulfino-L-alanine <-> dioxygen + L-cysteine zwitterion in the intracellular. L-Cysteine:oxygen oxidoreductase (EC 1.13.11.20), encoded by PODANS_6_1190 [PODANSg7426].
- H(+) + L-cysteate(1-) <-> CO(2) + taurine in the intracellular. 3-Sulfo-L-alanine carboxy-lyase (taurine-forming) (EC 4.1.1.-, 4.1.1.15, 4.1.1.29), encoded by PODANS_5_8480 [PODANSg1688] or PODANS_3_9440 [PODANSg6789].
- H(+) + 3-sulfino-L-alanine <-> CO(2) + hypotaurine zwitterion in the intracellular. 3-Sulfino-L-alanine carboxy-lyase (EC 4.1.1.15, 4.1.1.29), encoded by PODANS_5_8480 [PODANSg1688] or PODANS_3_9440 [PODANSg6789].
- taurine + (5-L-Glutamyl)-peptide <-> a peptide + 5-Glutamyl-taurine in the intracellular. (5-L-glutamyl)-peptide:taurine 5-glutamyltransferase (EC 2.3.2.2), encoded by PODANS_3_7450 [PODANSg6585] or PODANS_2_10670 [PODANSg8923].
- acetyl phosphate(2-) + ADP <-> acetate + ATP in the intracellular. ATP:acetate phosphotransferase (EC 2.7.2.1, 2.7.2.15), encoded by PODANS_1_13790 [PODANSg2105].

Genes: PODANS_7_6220, PODANS_2_6020, PODANS_3_6960, PODANS_6_1190, PODANS_5_8480, PODANS_3_9440, PODANS_3_7450, PODANS_2_10670, PODANS_1_13790, PODANS_4_6720, PODANS_3_8220

Subsystem: Taurine and hypotaurine metabolism